Type II secretion/Type IV pili in Glutamicibacter arilaitensis Re117

Genome GCF_000197735.1 (Actinomycetota); 1 of 27 orthologous groups present.

- GspO, Type II secretion system/type IV prepilin peptidase GspO/PulO/PilD (COG1989): AARI_RS04325 (WP_049862559.1, 155 aa)
Not found in this genome: EpsS (COG6003), FimT (COG4970), GspC (COG3031), GspD (COG1450), GspE (COG2804), GspF (COG1459), GspL (COG4972), GspM (COG3166), GspN (COG6001), GspO (COG2165), GspS (COG6002), ComE (COG4796), PulJ (COG4795), PilO (COG3167), FimV (COG3170), PilA (COG4969), PilE (COG4968), PilF (COG3063), PilJ (COG6004), PilT (COG2805), PilV (COG4967), PilW (COG4966), PilX (COG4726), PilY1 (COG3419), PilX2 (COG6006), PilY2 (COG6005)
